# Citrate cycle (TCA cycle) - Salvelinus sp. IW2-2015 (Arctic char)
KEGG pathway salp00020
Organism: Salvelinus sp. IW2-2015 (Arctic char) (Eukaryotes > Animals > Fishes > other Teleostei)
Genes are placed on KEGG's reference pathway by orthology. The organism may not use every step.
Class: Metabolism > Carbohydrate metabolism

The citrate cycle (TCA cycle, Krebs cycle) is an important aerobic pathway for the final steps of the oxidation of carbohydrates and fatty acids. The cycle starts with acetyl-CoA, the activated form of acetate, derived from glycolysis and pyruvate oxidation for carbohydrates and from beta oxidation of fatty acids. The two-carbon acetyl group in acetyl-CoA is transferred to the four-carbon compound of oxaloacetate to form the six-carbon compound of citrate. In a series of reactions two carbons in citrate are oxidized to CO2 and the reaction pathway supplies NADH for use in the oxidative phosphorylation and other metabolic processes. The pathway also supplies important precursor metabolites including 2-oxoglutarate. At the end of the cycle the remaining four-carbon part is transformed back to oxaloacetate. According to the genome sequence data, many organisms seem to lack genes for the full cycle, but contain genes for specific segments.

Citrate cycle (TCA cycle, Krebs cycle) (module M00009, complete in this genome):
1) Acetyl-CoA + Oxaloacetate <=> Citrate. Citrate + CoA <=> Acetyl-CoA + H2O + Oxaloacetate (R00351, EC 2.3.3.1). Catalysed by citrate synthase: 111970231, 111976366, 111966711.
2) Citrate <=> Isocitrate. Citrate <=> cis-Aconitate + H2O (R01325, EC 4.2.1.3). Catalysed by aconitate hydratase: 111977741, 112069944, 112080051, 111967901, aco1 (111954341), 112072163, 111960185. Then: Isocitrate <=> cis-Aconitate + H2O (R01900, EC 4.2.1.3). Catalysed by aconitate hydratase: 111977741, 112069944, 112080051, 111967901, aco1, 112072163, 111960185. Alternatively: Citrate <=> Isocitrate (R01324, EC 4.2.1.3). Catalysed by aconitate hydratase: 111977741, 112069944, 112080051, 111967901, aco1, 112072163, 111960185.
3) Isocitrate => 2-Oxoglutarate. Isocitrate + NADP+ <=> Oxalosuccinate + NADPH + H+ (R01899, EC 1.1.1.42). Catalysed by isocitrate dehydrogenase: 111953090, 111962433, 112070136, idh1 (111976757). Then: Oxalosuccinate <=> 2-Oxoglutarate + CO2 (R00268, EC 1.1.1.42). Catalysed by isocitrate dehydrogenase: 111953090, 111962433, 112070136, idh1. Alternatively: Isocitrate + NADP+ <=> 2-Oxoglutarate + CO2 + NADPH + H+ (R00267, EC 1.1.1.42). Catalysed by isocitrate dehydrogenase: 111953090, 111962433, 112070136, idh1. Alternatively: Isocitrate + NAD+ <=> 2-Oxoglutarate + CO2 + NADH + H+ (R00709, EC 1.1.1.41). Catalysed by isocitrate dehydrogenase (NAD+): idh3a (112077144), 111966818, 111976766, 111962559.
4) 2-Oxoglutarate + Enzyme N6-(lipoyl)lysine => [Dihydrolipoyllysine-residue succinyltransferase] S-succinyldihydrolipoyllysine. 2-Oxoglutarate + Thiamin diphosphate <=> 3-Carboxy-1-hydroxypropyl-ThPP + CO2 (R00621, EC 1.2.4.2). Catalysed by 2-oxoglutarate dehydrogenase E1 component: ogdha (111975144), 111963793, 112080392. Then: 3-Carboxy-1-hydroxypropyl-ThPP + Enzyme N6-(lipoyl)lysine <=> [Dihydrolipoyllysine-residue succinyltransferase] S-succinyldihydrolipoyllysine + Thiamin diphosphate (R03316, EC 1.2.4.2). Catalysed by 2-oxoglutarate dehydrogenase E1 component: ogdha, 111963793, 112080392. Alternatively: 2-Oxoglutarate + Enzyme N6-(lipoyl)lysine <=> [Dihydrolipoyllysine-residue succinyltransferase] S-succinyldihydrolipoyllysine + CO2 (R01700, EC 1.2.4.2). Catalysed by 2-oxoglutarate dehydrogenase E1 component: ogdha, 111963793, 112080392.
5) [Dihydrolipoyllysine-residue succinyltransferase] S-succinyldihydrolipoyllysine <=> Succinyl-CoA + Enzyme N6-(dihydrolipoyl)lysine. Succinyl-CoA + Enzyme N6-(dihydrolipoyl)lysine <=> CoA + [Dihydrolipoyllysine-residue succinyltransferase] S-succinyldihydrolipoyllysine (R02570, EC 2.3.1.61). Catalysed by 2-oxoglutarate dehydrogenase E2 component (dihydrolipoamide succinyltransferase): 112074912, 112069409, 111963268, dlst (111968739).
6) Enzyme N6-(dihydrolipoyl)lysine <=> Enzyme N6-(lipoyl)lysine. Enzyme N6-(dihydrolipoyl)lysine + NAD+ <=> Enzyme N6-(lipoyl)lysine + NADH + H+ (R07618, EC 1.8.1.4). Catalysed by dihydrolipoyl dehydrogenase: 111971987, 111962178.
7) Succinyl-CoA <=> Succinate. GTP + Succinate + CoA <=> GDP + Orthophosphate + Succinyl-CoA (R00432, EC 6.2.1.4). Catalysed by succinyl-CoA synthetase alpha subunit: 111971559, 112080656; succinyl-CoA synthetase beta subunit: sucla2 (111977889), 111959480, suclg2 (111969936), 111968514. Alternatively: ITP + Succinate + CoA <=> IDP + Orthophosphate + Succinyl-CoA (R00727, EC 6.2.1.4). Catalysed by succinyl-CoA synthetase alpha subunit: 111971559, 112080656; succinyl-CoA synthetase beta subunit: sucla2, 111959480, suclg2, 111968514.
8) Succinate <=> Fumarate. Quinone + Succinate <=> Hydroquinone + Fumarate (R02164, EC 1.3.5.1). Catalysed by succinate dehydrogenase (ubiquinone) flavoprotein subunit: 112068963, 111954921, 111955807; succinate dehydrogenase (ubiquinone) iron-sulfur subunit: 111970045, sdhb (111967344), 111976377; succinate dehydrogenase (ubiquinone) cytochrome b560 subunit: sdhc (111979797), sdhc (111975097); succinate dehydrogenase (ubiquinone) membrane anchor subunit: 111960034, 111949365.
9) Fumarate <=> (S)-Malate. (S)-Malate <=> Fumarate + H2O (R01082, EC 4.2.1.2). Catalysed by fumarate hydratase, class II: fh (112078627).
10) (S)-Malate <=> Oxaloacetate. (S)-Malate + NAD+ <=> Oxaloacetate + NADH + H+ (R00342, EC 1.1.1.37). Catalysed by malate dehydrogenase: 112076948, mdh1aa (111959442); malate dehydrogenase: 111950629, 111981395.

Further reactions:
* Pyruvate + Thiamin diphosphate => 2-(alpha-Hydroxyethyl)thiamine diphosphate. Pyruvate + Thiamin diphosphate <=> 2-(alpha-Hydroxyethyl)thiamine diphosphate + CO2 (R00014, EC 1.2.4.1). Catalysed by pyruvate dehydrogenase E1 component subunit alpha: 111950366, 112072134, 111973256, 111964305; pyruvate dehydrogenase E1 component subunit beta: pdhb (112074120).
* 2-(alpha-Hydroxyethyl)thiamine diphosphate + Enzyme N6-(lipoyl)lysine <=> [Dihydrolipoyllysine-residue acetyltransferase] S-acetyldihydrolipoyllysine + Thiamin diphosphate (R03270, EC 1.2.4.1). Catalysed by pyruvate dehydrogenase E1 component subunit alpha: 111950366, 112072134, 111973256, 111964305; pyruvate dehydrogenase E1 component subunit beta: pdhb.
* Acetyl-CoA + Oxaloacetate <=> Citrate. ATP + Citrate + CoA <=> ADP + Orthophosphate + Acetyl-CoA + Oxaloacetate (R00352, EC 2.3.3.8). Catalysed by ATP citrate (pro-S)-lyase: 111967637, aclya (112068732), 111972845.
* Oxaloacetate => Phosphoenolpyruvate. GTP + Oxaloacetate <=> GDP + Phosphoenolpyruvate + CO2 (R00431, EC 4.1.1.32). Catalysed by phosphoenolpyruvate carboxykinase (GTP): pck2 (111972759), pck1 (111961621), 111953319.
* Oxaloacetate => Phosphoenolpyruvate. ITP + Oxaloacetate <=> IDP + Phosphoenolpyruvate + CO2 (R00726, EC 4.1.1.32). Catalysed by phosphoenolpyruvate carboxykinase (GTP): pck2, pck1, 111953319.
* Pyruvate => Oxaloacetate. ATP + Pyruvate + HCO3- <=> ADP + Orthophosphate + Oxaloacetate (R00344, EC 6.4.1.1). Catalysed by pyruvate carboxylase: 111964167, 111950242.

Compounds on the reference map, across all species:
Pyruvate; Acetyl-CoA; 2-Oxoglutarate; Oxaloacetate; Succinate; Thiamin diphosphate; Phosphoenolpyruvate; Succinyl-CoA; Fumarate; (S)-Malate; Citrate; Isocitrate; cis-Aconitate; 2-(alpha-Hydroxyethyl)thiamine diphosphate; Oxalosuccinate; 3-Carboxy-1-hydroxypropyl-ThPP; Enzyme N6-(lipoyl)lysine; Enzyme N6-(dihydrolipoyl)lysine; [Dihydrolipoyllysine-residue succinyltransferase] S-succinyldihydrolipoyllysine; [Dihydrolipoyllysine-residue acetyltransferase] S-acetyldihydrolipoyllysine

Modules complete in this genome:
* Citrate cycle, first carbon oxidation, oxaloacetate => 2-oxoglutarate (M00010)
* Citrate cycle, second carbon oxidation, 2-oxoglutarate => oxaloacetate (M00011)
* Gluconeogenesis, oxaloacetate => fructose-6P (M00003)
* Citrate cycle (TCA cycle, Krebs cycle) (M00009)

Related pathways:
* Glycolysis / Gluconeogenesis; Ascorbate and aldarate metabolism; Fatty acid biosynthesis; Fatty acid elongation; Fatty acid degradation; Oxidative phosphorylation; Arginine biosynthesis; Alanine, aspartate and glutamate metabolism; Valine, leucine and isoleucine degradation; Tyrosine metabolism; D-Amino acid metabolism; Glyoxylate and dicarboxylate metabolism
